Myo-inositol biosynthesis in Dothidotthia symphoricarpi CBS 119687

Class: Polyol metabolism. Proteins placed by automatic annotation (unreviewed entries).

Sub-pathway: myo-inositol from D-glucose 6-phosphate
Step 1 of 2: inositol-3-phosphate synthase (EC 5.5.1.4). Genes: P153DRAFT_297931 (A0A6A6A758)
  D-glucose 6-phosphate = 1D-myo-inositol 3-phosphate [RHEA:10716]
Step 2 of 2: inositol-phosphate phosphatase (EC 3.1.3.25). Genes: P153DRAFT_346539 (A0A6A6A6S8), P153DRAFT_420139 (A0A6A6APW2), P153DRAFT_362188 (A0A6A6AU95)
  a myo-inositol phosphate + H2O = myo-inositol + phosphate [RHEA:24056]
